Tetrahydrofolate biosynthesis in Thioclava pacifica DSM 10166

Class: Cofactor biosynthesis. Proteins placed by automatic annotation (unreviewed entries).

Sub-pathway: 7,8-dihydrofolate from 2-amino-4-hydroxy-6-hydroxymethyl-7,8-dihydropteridine diphosphate and 4-aminobenzoate
Step 1 of 2: dihydropteroate synthase (EC 2.5.1.15). Genes: TP2_12415 (A0A074J1E5)
  (7,8-dihydropterin-6-yl)methyl diphosphate + 4-aminobenzoate = 7,8-dihydropteroate + diphosphate [RHEA:19949]
Step 2 of 2: tetrahydrofolate synthase (EC 6.3.2.17); dihydrofolate synthase (EC 6.3.2.12). Genes: TP2_06295 (A0A074JYX4)
  (6S)-5,6,7,8-tetrahydrofolyl-(gamma-L-Glu)(n) + L-glutamate + ATP = (6S)-5,6,7,8-tetrahydrofolyl-(gamma-L-Glu)(n+1) + ADP + phosphate + H(+) [RHEA:10580]
  7,8-dihydropteroate + L-glutamate + ATP = 7,8-dihydrofolate + ADP + phosphate + H(+) [RHEA:23584]
  (6R)-5,10-methylenetetrahydrofolyl-(gamma-L-Glu)(n) + L-glutamate + ATP = (6R)-5,10-methylenetetrahydrofolyl-(gamma-L-Glu)(n+1) + ADP + phosphate + H(+) [RHEA:51912]
  10-formyltetrahydrofolyl-(gamma-L-Glu)(n) + L-glutamate + ATP = 10-formyltetrahydrofolyl-(gamma-L-Glu)(n+1) + ADP + phosphate + H(+) [RHEA:51904]

Not placed at a step:
Other members. Genes: TP2_04255 (A0A074JC94)
